Organism: Manihot esculenta
Source: MapMan bin assignment (MapMan store resource 540)

Genes assigned to this bin (2):
- LOC110620856 (uncharacterized LOC110620856)
- LOC110622611 (uncharacterized LOC110622611)

MapMan bin: Chromatin organisation > DNA methylation > RNA-independent DNA methylation > BAH-PHD-CPL chromatin silencing regulator complex > regulatory component (AIPP2)
Identifier: 12.5.2.7.2
Parent bin: Chromatin organisation > DNA methylation > RNA-independent DNA methylation > BAH-PHD-CPL chromatin silencing regulator complex
